Pathway: Valine, leucine and isoleucine biosynthesis - Leucoraja erinaceus (little skate)
KEGG pathway leri00290
Organism: Leucoraja erinaceus (little skate) (Eukaryotes > Animals > other Vertebrates > Cartilaginous fishes)
Derived from the reference map by orthology, which does not show that the pathway is active here.
Class: Metabolism > Amino acid metabolism

Reactions
3-Methyl-2-oxobutanoic acid => L-Valine. L-Valine + 2-Oxoglutarate <=> 3-Methyl-2-oxobutanoic acid + L-Glutamate (R01214, EC 2.6.1.42). Catalysed by branched-chain amino acid aminotransferase: 129713842, bcat1 (129707667).
(S)-3-Methyl-2-oxopentanoic acid => L-Isoleucine. L-Isoleucine + 2-Oxoglutarate <=> (S)-3-Methyl-2-oxopentanoic acid + L-Glutamate (R02199, EC 2.6.1.42). Catalysed by branched-chain amino acid aminotransferase: 129713842, bcat1.
L-Threonine => 2-Oxobutanoate. L-Threonine <=> 2-Oxobutanoate + Ammonia (R00996, EC 4.3.1.19). Catalysed by L-serine/L-threonine ammonia-lyase: sdsl (129709328).
L-Leucine <=> 4-Methyl-2-oxopentanoate. L-Leucine + 2-Oxoglutarate <=> 4-Methyl-2-oxopentanoate + L-Glutamate (R01090, EC 2.6.1.42). Catalysed by branched-chain amino acid aminotransferase: 129713842, bcat1.

Compounds on the reference map, across all species
Pyruvate; Acetyl-CoA; 2-Oxobutanoate; L-Leucine; 3-Methyl-2-oxobutanoic acid; L-Valine; L-Threonine; 4-Methyl-2-oxopentanoate; L-Isoleucine; (S)-3-Methyl-2-oxopentanoic acid; 2-Methylmaleate; alpha-Isopropylmalate; (R)-2-Methylmalate; 2-Isopropylmaleate; 3-Hydroxy-3-methyl-2-oxobutanoic acid; (2S)-2-Isopropyl-3-oxosuccinate; (R)-2,3-Dihydroxy-3-methylbutanoate; (2R,3S)-3-Isopropylmalate; (S)-2-Aceto-2-hydroxybutanoate; (R)-2,3-Dihydroxy-3-methylpentanoate; (S)-2-Acetolactate; D-erythro-3-Methylmalate; (R)-3-Hydroxy-3-methyl-2-oxopentanoate

Related pathways
Glycine, serine and threonine metabolism; Valine, leucine and isoleucine degradation; Pyruvate metabolism
